Organism: Pseudomonas cavernae. Proteins placed by automatic annotation (unreviewed entries).

Member: S-methyl-5'-thioinosine phosphorylase (EC 2.4.2.44). Genes: D3880_14190 (A0A385Z2F0)
  S-methyl-5'-thioinosine + phosphate = 5-(methylsulfanyl)-alpha-D-ribose 1-phosphate + hypoxanthine [RHEA:30643]

Pathway: purine nucleoside salvage (purine metabolism) in Pseudomonas cavernae.
